Organism: Solibaculum mannosilyticum. Proteins placed by automatic annotation (unreviewed entries).

Sub-pathway: L-threonine from L-aspartate
Step 1 of 5: aspartate kinase (EC 2.7.2.4). Genes: C12CBH8_13200 (A0A7I8D1I8)
  L-aspartate + ATP = 4-phospho-L-aspartate + ADP [RHEA:23776]
Step 3 of 5: homoserine dehydrogenase (EC 1.1.1.3). Genes: C12CBH8_13220 (A0A7I8D652)
  L-homoserine + NADP(+) = L-aspartate 4-semialdehyde + NADPH + H(+) [RHEA:15761]
Step 4 of 5: homoserine kinase (EC 2.7.1.39). Genes: thrB (C12CBH8_13210, A0A7I8D4H9)
  L-homoserine + ATP = O-phospho-L-homoserine + ADP + H(+) [RHEA:13985]

Pathway: L-threonine biosynthesis (amino-acid biosynthesis) in Solibaculum mannosilyticum.
